Hydrogen sulfide biosynthesis in Providencia rustigianii DSM 4541

Class: Sulfur metabolism. Proteins placed by automatic annotation (unreviewed entries).

Sub-pathway: sulfite from sulfate
Step 1 of 3: sulfate adenylyltransferase (EC 2.7.7.4). Genes: cysN (PROVRUST_07216, D1P4R4), cysD (PROVRUST_07217, D1P4R5)
  sulfate + ATP + H(+) = adenosine 5'-phosphosulfate + diphosphate [RHEA:18133]
Step 2 of 3: adenylyl-sulfate kinase (EC 2.7.1.25). Genes: cysC (PROVRUST_07215, D1P4R3)
  adenosine 5'-phosphosulfate + ATP = 3'-phosphoadenylyl sulfate + ADP + H(+) [RHEA:24152]
Step 3 of 3: phosphoadenylyl-sulfate reductase (thioredoxin) (EC 1.8.4.8). Genes: cysH (PROVRUST_07220, D1P4R8)
  [thioredoxin]-disulfide + sulfite + adenosine 3',5'-bisphosphate + 2 H(+) = [thioredoxin]-dithiol + 3'-phosphoadenylyl sulfate [RHEA:11724]

Sub-pathway: hydrogen sulfide from sulfite (NADPH route)
Step 1 of 1: assimilatory sulfite reductase (NADPH) (EC 1.8.1.2). Genes: cysI (PROVRUST_07221, D1P4R9), cysJ (PROVRUST_07223, D1P4S0)
  hydrogen sulfide + 3 NADP(+) + 3 H2O = sulfite + 3 NADPH + 4 H(+) [RHEA:13801]
